L-homocysteine biosynthesis in Sphingobium vermicomposti

Class: Amino-acid biosynthesis. Proteins placed by automatic annotation (unreviewed entries).

Sub-pathway: L-homocysteine from S-adenosyl-L-homocysteine
Step 1 of 1: adenosylhomocysteinase (EC 3.13.2.1). Genes: ahcY (FHS54_001574, A0A846M630)
  S-adenosyl-L-homocysteine + H2O = L-homocysteine + adenosine [RHEA:21708]
